NADH dehydrogenase in Liberibacter crescens BT-1

Genome GCF_000325745.1 (Alphaproteobacteria); 14 of 15 orthologous groups present.

- NuoB, NADH:ubiquinone oxidoreductase 20 kD subunit (chain B) or related Fe-S oxidoreductase (COG0377; EC 7.1.1.2): B488_RS01290 (WP_015272678.1, 189 aa)
- NuoD, NADH:ubiquinone oxidoreductase 49 kD subunit (chain D) (COG0649; EC 7.1.1.2): B488_RS01300 (WP_015272680.1, 396 aa)
- NuoK, NADH:ubiquinone oxidoreductase subunit 11 or 4L (chain K) (COG0713; EC 7.1.1.2): B488_RS01335 (WP_015272687.1, 102 aa)
- NuoA, NADH:ubiquinone oxidoreductase subunit 3 (chain A) (COG0838; EC 7.1.1.2): B488_RS01285 (WP_015272677.1, 121 aa)
- NuoJ, NADH:ubiquinone oxidoreductase subunit 6 (chain J) (COG0839; EC 7.1.1.2): B488_RS01330 (WP_015272686.1, 202 aa)
- NuoC, NADH:ubiquinone oxidoreductase 27 kD subunit (chain C) (COG0852; EC 7.1.1.2): B488_RS01295 (WP_015272679.1, 200 aa)
- NuoH, NADH:ubiquinone oxidoreductase subunit 1 (chain H) (COG1005; EC 7.1.1.2): B488_RS01320 (WP_015272684.1, 346 aa)
- NuoN, NADH:ubiquinone oxidoreductase subunit 2 (chain N) (COG1007; EC 7.1.1.2): B488_RS01350 (WP_041770553.1, 480 aa)
- NuoM, NADH:ubiquinone oxidoreductase subunit 4 (chain M) (COG1008; EC 7.1.1.2): B488_RS01345 (WP_015272689.1, 500 aa)
- NuoG, NADH dehydrogenase/NADH:ubiquinone oxidoreductase 75 kD subunit (chain G) (COG1034; EC 7.1.1.2): B488_RS01315 (WP_015272683.1, 690 aa)
- NuoI, Formate hydrogenlyase subunit 6/NADH:ubiquinone oxidoreductase 23 kD subunit (chain I) (COG1143; EC 7.1.1.2): B488_RS01325 (WP_041770550.1, 163 aa)
- NuoF, NADH:ubiquinone oxidoreductase, NADH-binding 51 kD subunit (chain F) (COG1894; EC 7.1.1.2): B488_RS01310 (WP_015272682.1, 421 aa)
- NuoE, NADH:ubiquinone oxidoreductase 24 kD subunit (chain E) (COG1905; EC 7.1.1.2): B488_RS01305 (WP_015272681.1, 294 aa)
- NDUFA12, NADH:ubiquinone oxidoreductase NDUFA12 subunit (Leigh syndrome) (COG3761): B488_RS01760 (WP_015272775.1, 132 aa)
Not found in this genome: NuoL (COG1009)
